S-adenosylmethioninamine biosynthesis in Candidatus Aramenus sulfurataquae

Class: Amine and polyamine biosynthesis. Proteins placed by automatic annotation (unreviewed entries).

Sub-pathway: S-adenosylmethioninamine from S-adenosyl-L-methionine
Step 1 of 1: adenosylmethionine decarboxylase (EC 4.1.1.50). Genes: speH (ASUL_00195, W7KZ03)
  S-adenosyl-L-methionine + H(+) = S-adenosyl 3-(methylsulfanyl)propylamine + CO2 [RHEA:15981]
